CTP biosynthesis via de novo pathway in Monopterus albus

Class: Pyrimidine metabolism. Proteins placed by automatic annotation (unreviewed entries).

Sub-pathway: CTP from UDP
Step 2 of 2: CTP synthase (glutamine hydrolyzing) (EC 6.3.4.2). Genes: ENSMALG00000005157.1 (A0A3Q3J2G7), ENSMALG00000013092.1 (A0A3Q3JGZ0)
  UTP + L-glutamine + ATP + H2O = CTP + L-glutamate + ADP + phosphate + 2 H(+) [RHEA:26426]
